Organism: Oryza alta
Source: MapMan bin assignment (PLAZA 5.0)

Genes assigned to this bin (9):
GWHGAZTO009923, GWHGAZTO021979, GWHGAZTO077283, GWHGAZTO027401, GWHGAZTO046154, GWHGAZTO000344, GWHGAZTO062163, GWHGAZTO061915, GWHGAZTO009621

MapMan bin: Phytohormone action > brassinosteroid > perception and signal transduction > receptor complex > signalling protein kinase (BSK)
Identifier: 11.3.2.1.4
Parent bin: Phytohormone action > brassinosteroid > perception and signal transduction > receptor complex
